Organism: Salinibacterium xinjiangense. Proteins placed by automatic annotation (unreviewed entries).

Sub-pathway: dimethylallyl diphosphate from (2E)-4-hydroxy-3-methylbutenyl diphosphate
Step 1 of 1: 4-hydroxy-3-methylbut-2-enyl diphosphate reductase (EC 1.17.7.4). Genes: ispH (SAMN06296378_1321, A0A2C8ZH79)
  dimethylallyl diphosphate + 2 oxidized [2Fe-2S]-[ferredoxin] + H2O = (2E)-4-hydroxy-3-methylbut-2-enyl diphosphate + 2 reduced [2Fe-2S]-[ferredoxin] + 2 H(+) [RHEA:24825]
  isopentenyl diphosphate + 2 oxidized [2Fe-2S]-[ferredoxin] + H2O = (2E)-4-hydroxy-3-methylbut-2-enyl diphosphate + 2 reduced [2Fe-2S]-[ferredoxin] + 2 H(+) [RHEA:24488]

Sub-pathway: dimethylallyl diphosphate from isopentenyl diphosphate
Step 1 of 1: isopentenyl-diphosphate Delta-isomerase (EC 5.3.3.2). Genes: idi (SAMN06296378_0675, A0A2C8Z2K4)
  isopentenyl diphosphate = dimethylallyl diphosphate [RHEA:23284]

Pathway: dimethylallyl diphosphate biosynthesis (isoprenoid biosynthesis) in Salinibacterium xinjiangense.
